Organism: Physcomitrium patens
Source: MapMan bin assignment (MapMan store resource 542)

Genes assigned to this bin (2):
- pp3c16_14280v3.1
- pp3c22_9570v3.1

MapMan bin: Solute transport > carrier-mediated transport > CPA superfamily > CPA-1 family > proton:lithium/sodium cation antiporter (SOS1)
Identifier: 24.2.8.1.2
Parent bin: Solute transport > carrier-mediated transport > CPA superfamily > CPA-1 family
